Thymidylate biosynthesis in Spiractinospora alimapuensis VN6-2

Genome GCF_018437505.1 (Actinomycetota); 6 of 7 orthologous groups present.

- NrdD, Anaerobic ribonucleoside-triphosphate reductase (COG1328; EC 1.1.98.6): J4H86_RS10905 (WP_236543385.1, 945 aa)
- Dcd, dCTP deaminase (COG0717; EC 3.5.4.13): J4H86_RS17825 (WP_236538931.1, 195 aa)
- Dut, dUTP pyrophosphatase (dUTPase) (COG0756; EC 3.6.1.23): J4H86_RS00505 (WP_236541226.1, 163 aa)
- ThyA, Thymidylate synthase (COG0207; EC 2.1.1.45): J4H86_RS06360 (WP_236542573.1, 313 aa)
- ThyX, Thymidylate synthase, FAD-dependent (COG1351; EC 2.1.1.148): J4H86_RS03990 (WP_236542157.1, 265 aa)
- Tmk, Thymidylate kinase (COG0125; EC 2.7.4.9): J4H86_RS19135 (WP_236539234.1, 688 aa)
Not found in this genome: Dut2 (COG4508)
